L-lysine biosynthesis via DAP pathway in Streptomyces roseirectus

Class: Amino-acid biosynthesis. Proteins placed by automatic annotation (unreviewed entries).

Sub-pathway: (S)-tetrahydrodipicolinate from L-aspartate
Step 1 of 4: aspartate kinase (EC 2.7.2.4). Genes: IAG44_18265 (A0A7H0IEH5), IAG44_38345 (A0A7H0ITL0)
  L-aspartate + ATP = 4-phospho-L-aspartate + ADP [RHEA:23776]
Step 2 of 4: aspartate-semialdehyde dehydrogenase (EC 1.2.1.11). Genes: asd (IAG44_18260, A0A7H0IEH4), asd (IAG44_26910, A0A7H0IIT2)
  L-aspartate 4-semialdehyde + phosphate + NADP(+) = 4-phospho-L-aspartate + NADPH + H(+) [RHEA:24284]
Step 3 of 4: 4-hydroxy-tetrahydrodipicolinate synthase (EC 4.3.3.7). Genes: dapA (IAG44_10485, A0A7H0IAL4), dapA (IAG44_30720, A0A7H0IKS4)
  L-aspartate 4-semialdehyde + pyruvate = (2S,4S)-4-hydroxy-2,3,4,5-tetrahydrodipicolinate + H2O + H(+) [RHEA:34171]
Step 4 of 4: 4-hydroxy-tetrahydrodipicolinate reductase (EC 1.17.1.8). Genes: dapB (IAG44_10500, A0A7H0IAL7)
  (S)-2,3,4,5-tetrahydrodipicolinate + NADP(+) + H2O = (2S,4S)-4-hydroxy-2,3,4,5-tetrahydrodipicolinate + NADPH + H(+) [RHEA:35331]
  (S)-2,3,4,5-tetrahydrodipicolinate + NAD(+) + H2O = (2S,4S)-4-hydroxy-2,3,4,5-tetrahydrodipicolinate + NADH + H(+) [RHEA:35323]

Sub-pathway: LL-2,6-diaminopimelate from (S)-tetrahydrodipicolinate (succinylase route)
Step 1 of 3: 2,3,4,5-tetrahydropyridine-2,6-dicarboxylate N-succinyltransferase (EC 2.3.1.117). Genes: dapD (IAG44_30715, A0A7H0IKS3)
  (S)-2,3,4,5-tetrahydrodipicolinate + succinyl-CoA + H2O = (S)-2-succinylamino-6-oxoheptanedioate + CoA [RHEA:17325]

Sub-pathway: DL-2,6-diaminopimelate from LL-2,6-diaminopimelate
Step 1 of 1: diaminopimelate epimerase (EC 5.1.1.7). Genes: dapF (IAG44_10225, A0A7H0IAH3)
  (2S,6S)-2,6-diaminopimelate = meso-2,6-diaminopimelate [RHEA:15393]

Sub-pathway: L-lysine from DL-2,6-diaminopimelate
Step 1 of 1: diaminopimelate decarboxylase (EC 4.1.1.20). Genes: lysA (IAG44_12515, A0A7H0IBM7)
  meso-2,6-diaminopimelate + H(+) = L-lysine + CO2 [RHEA:15101]
